Pyridoxine 5'-phosphate biosynthesis in Thermosulfuriphilus ammonigenes

Class: Cofactor biosynthesis. Proteins placed by automatic annotation (unreviewed entries).

Sub-pathway: pyridoxine 5'-phosphate from D-erythrose 4-phosphate
Step 4 of 5: 4-hydroxythreonine-4-phosphate dehydrogenase (EC 1.1.1.262). Genes: pdxA (G4V39_06045, A0A6G7PW53)
  4-(phosphooxy)-L-threonine + NAD(+) = 3-amino-2-oxopropyl phosphate + CO2 + NADH [RHEA:32275]
Step 5 of 5: pyridoxine 5'-phosphate synthase (EC 2.6.99.2). Genes: ybeY (G4V39_10210, A0A6G7PYZ2)
  3-amino-2-oxopropyl phosphate + 1-deoxy-D-xylulose 5-phosphate = pyridoxine 5'-phosphate + phosphate + 2 H2O + H(+) [RHEA:15265]
